Organism: Thermoplasmatales archaeon BRNA1, genome GCA_000350305.1 (Thermoplasmatota); 7 of 11 orthologous groups of one pathway present.

- IlvB, Acetolactate synthase large subunit (COG0028; EC 2.2.1.6): TALC_00082 (AGI47097.1, 372 aa), TALC_00097 (AGI47112.1, 599 aa), TALC_01407 (AGI48385.1, 554 aa), TALC_01409 (AGI48387.1, 554 aa)
  2 pyruvate + H(+) = (2S)-2-acetolactate + CO2
- IlvH, Acetolactate synthase small subunit (COG0440; EC 2.2.1.6): TALC_00065 (AGI47080.1, 120 aa)
  2 pyruvate + H(+) = (2S)-2-acetolactate + CO2
- IlvC, Ketol-acid reductoisomerase (COG0059; EC 1.1.1.86): TALC_01411 (AGI48389.1, 333 aa)
  (1) (2R)-2,3-dihydroxy-3-methylbutanoate + NADP(+) = (2S)-2-acetolactate + NADPH + H(+). (2) (2R,3R)-2,3-dihydroxy-3-methylpentanoate + NADP(+) = (S)-2-ethyl-2-hydroxy-3-oxobutanoate + NADPH + H(+)
- IlvD, Dihydroxyacid dehydratase (COG0129; EC 4.2.1.9): TALC_00391 (AGI47397.1, 554 aa)
  (2R)-2,3-dihydroxy-3-methylbutanoate = 3-methyl-2-oxobutanoate + H2O
- LeuA, Isopropylmalate synthase (COG0119; EC 2.3.3.13): TALC_00100 (AGI47115.1, 533 aa), TALC_00557 (AGI47557.1, 391 aa), TALC_00615 (AGI47614.1, 526 aa)
  3-methyl-2-oxobutanoate + acetyl-CoA + H2O = (2S)-2-isopropylmalate + CoA + H(+)
- IlvE, Branched-chain amino acid aminotransferase (COG0115; EC 2.6.1.42): TALC_00066 (AGI47081.1, 308 aa)
  L-leucine + 2-oxoglutarate = 4-methyl-2-oxopentanoate + L-glutamate
- AspB, Alanine aminotransferase (COG0436; EC 2.6.1.2): TALC_00175 (AGI47189.1, 386 aa), TALC_00438 (AGI47441.1, 380 aa), TALC_00711 (AGI47708.1, 402 aa), TALC_01402 (AGI48380.1, 387 aa)
  L-alanine + 2-oxoglutarate = pyruvate + L-glutamate
Not found in this genome: IlvA (COG1171), LeuC (COG0065), LeuD (COG0066), TyrB (COG1448)

Pathway or system: Isoleucine, leucine, valine biosynthesis.
